(S)-3-hydroxy-3-methylglutaryl-CoA degradation in Pseudocohnilembus persalinus

Class: Metabolic intermediate metabolism. Proteins placed by automatic annotation (unreviewed entries).

Sub-pathway: acetoacetate from (S)-3-hydroxy-3-methylglutaryl-CoA
Step 1 of 1: hydroxymethylglutaryl-CoA lyase (EC 4.1.3.4). Genes: PPERSA_10673 (A0A0V0QD99)
  (3S)-3-hydroxy-3-methylglutaryl-CoA = acetoacetate + acetyl-CoA [RHEA:24404]
